Pathway: mTOR signaling pathway - Dendronephthya gigantea (soft corals)
KEGG pathway dgt04150
Organism: Dendronephthya gigantea (soft corals) (Eukaryotes > Animals > other Eumetazoa > Cnidarians)
Derived from the reference map by orthology, which does not show that the pathway is active here.
Class: Environmental Information Processing > Signal transduction

Interactions and regulation (reference wiring, genes placed by orthology)
  Key: -> activation, -| inhibition, => induced expression, =| repressed expression, --- binding, -+- dissociation, ..> indirect effect, -/- lost interaction, ... state change.
  114522264 [MIOS] group (114522264 [MIOS], 114517025 [SEH1], 114524243 [WDR24], 114539324 [WDR24], 114516553 [WDR59], 114521674 [SEC13]) -| 114538223 [DEPDC5]/114521841 [NPRL2]/114519342 [NPRL3]
  114538223 [DEPDC5]/114521841 [NPRL2]/114519342 [NPRL3] -| 114527127 [RRAGA_B]
  114527127 [RRAGA_B] --- 114528433 [RRAGC_D]
  AMP -> 114526240 [PRKAA]
  114526240 [PRKAA] -> the complex of 114530212 [TSC1]/114541799 [TSC2]/114543475 [TSC2] + 114531107 [TBC1D7] (phosphorylation)
  114526240 [PRKAA] -| 114516375 [MTOR] (phosphorylation)
  the complex of 114530212 [TSC1]/114541799 [TSC2]/114543475 [TSC2] + 114531107 [TBC1D7] -| 114516730 [RHEB]
  114516730 [RHEB] -> 114516375 [MTOR]
  114516375 [MTOR] --- 114519539 [MLST8]; 114519261 [RAPTOR]; 114528192 [TTI1]
  114516375 [MTOR] -> 114523737 [CLIP1]; 114528431 [LPIN]; 114523875 [RPS6KB] (phosphorylation)
  114516375 [MTOR] -| 114520632 [ULK2] (phosphorylation)
  114523875 [RPS6KB] -> 114540696 [EIF4B]; 114522517 [RP-S6e] (phosphorylation)
  the complex of 114521968 [STK11]/114536314 [STK11] + 114540698 [STRADA] + 114535629 [CAB39] -> 114526240 [PRKAA] (phosphorylation)
  114527043 [SLC38A9] -> 114528212 [LAMTOR1] group (114528212 [LAMTOR1], 114519564 [LAMTOR2], 114518437 [LAMTOR3], 114537790 [LAMTOR3], 114544027 [LAMTOR3], 114524466 [LAMTOR4], 114521849 [LAMTOR5])
  114528212 [LAMTOR1] group -> the complex of 114527127 [RRAGA_B] + 114528433 [RRAGC_D]
  the complex of 114527127 [RRAGA_B] + 114528433 [RRAGC_D] -> 114516375 [MTOR]
  114524380 [ATPeV1A] group (114524380 [ATPeV1A], 114515932 [ATPeV1B], 114523150 [ATPeV1C], 114532489 [ATPeV1D], 114531728 [ATPeV1E], 114536814 [ATPeV1F], 114518792 [ATPeV1G], 114527519 [ATPeV1H]) -> 114528212 [LAMTOR1] group
  114528538 [FNIP2] --- 114518767 [FLCN]
  the complex of 114518767 [FLCN] + 114528538 [FNIP2] -> the complex of 114527127 [RRAGA_B] + 114528433 [RRAGC_D]
  114526341 [SKP2] -| 114527127 [RRAGA_B] (ubiquitination)
  114517558 [WNT1] group (114517558 [WNT1], 114531954 [WNT2], 114541104 [WNT2], 114517868 [WNT3], 114518043 [WNT4], 114521467 [WNT5], 114517724 [WNT6], 114521580 [WNT7], 114522530 [WNT7], 114531898 [WNT7], 114544907 [WNT7], 114527658 [WNT8], 114524915 [WNT16], 114541440 [WNT16]) -> the complex of 114517708 [FZD2] group (114517708 [FZD2], 114537516 [FZD4], 114517707 [FZD5_8], 114537508 [FZD9_10]) + 114532013 [LRP5_6]/114542736 [LRP5_6]
  the complex of 114517708 [FZD2] group + 114532013 [LRP5_6]/114542736 [LRP5_6] -> 114518125 [DVL]
  114518125 [DVL] -| 114524427 [GSK3B]
  114524427 [GSK3B] -> the complex of 114530212 [TSC1]/114541799 [TSC2]/114543475 [TSC2] + 114531107 [TBC1D7] (phosphorylation)
  114517708 [FZD2] group --- 114532013 [LRP5_6]/114542736 [LRP5_6]
  114531073 [IKBKB] -| the complex of 114530212 [TSC1]/114541799 [TSC2]/114543475 [TSC2] + 114531107 [TBC1D7] (phosphorylation)
  114537699 [DEPTOR] -| 114516375 [MTOR]
  114531075 [PTEN] -| Phosphatidylinositol-3,4,5-trisphosphate (phosphorylation)
  Phosphatidylinositol-3,4,5-trisphosphate -> 114519485 [PDPK1]
  114519485 [PDPK1] -> 114531632 [AKT] (phosphorylation)
  114531632 [AKT] -| the complex of 114530212 [TSC1]/114541799 [TSC2]/114543475 [TSC2] + 114531107 [TBC1D7] (phosphorylation)
  114516375 [MTOR] --- 114524187 [RICTOR]
  114516375 [MTOR] -> 114521664 [RHOA] group (114521664 [RHOA], 114521845 [RHOA], 114521846 [RHOA], 114533481 [RHOA], 114536492 [RHOA]) (phosphorylation)
  114524187 [RICTOR] --- 114521738 [MAPKAP1]; 114515778 [PRR5]
  114519777 [IGF1R]/114534122 [IGF1R] -> 114536200 [GRB2]/114536201 [GRB2]
  114536200 [GRB2]/114536201 [GRB2] -> 114520040 [SOS]
  114520040 [SOS] -> 114523017 [KRAS]/114526249 [KRAS]/114544282 [KRAS]
  114523017 [KRAS]/114526249 [KRAS]/114544282 [KRAS] -> 114538412 [BRAF]
  114538412 [BRAF] -> 114534537 [MAP2K1] (phosphorylation)
  114534537 [MAP2K1] -> 114523442 [ERK]/114523572 [ERK] (phosphorylation)
  114523442 [ERK]/114523572 [ERK] -> 114532539 [RPS6KA] (phosphorylation)
  114523442 [ERK]/114523572 [ERK] -| the complex of 114530212 [TSC1]/114541799 [TSC2]/114543475 [TSC2] + 114531107 [TBC1D7] (phosphorylation)
  114532539 [RPS6KA] -| the complex of 114530212 [TSC1]/114541799 [TSC2]/114543475 [TSC2] + 114531107 [TBC1D7] (phosphorylation)
  114517978 [PIK3CA_B_D]/114527321 [PIK3R1_2_3] -> Phosphatidylinositol-3,4,5-trisphosphate
  114517978 [PIK3CA_B_D]/114527321 [PIK3R1_2_3] -> 114516375 [MTOR] (phosphorylation)

Genes
  114527043: sodium-coupled neutral amino acid transporter 9 homolog isoform X1 [K14995]
  114524380: V-type proton ATPase catalytic subunit A-like [K02145; EC 7.1.2.2]
  114515932: V-type proton ATPase subunit B [K02147]
  114523150: V-type proton ATPase subunit C 1-B-like [K02148]
  114532489: V-type proton ATPase subunit D-like [K02149]
  114531728: V-type proton ATPase subunit E-like [K02150]
  114536814: V-type proton ATPase subunit F-like [K02151]
  114518792: V-type proton ATPase subunit G-like [K02152]
  114527519: V-type proton ATPase subunit H-like [K02144]
  114528212: ragulator complex protein LAMTOR1-like [K20397]
  114519564: ragulator complex protein LAMTOR2-like [K20398]
  114518437: ragulator complex protein LAMTOR3-A-like [K04370]
  114537790: ragulator complex protein LAMTOR3-A-like [K04370]
  114544027: ragulator complex protein LAMTOR3-A-like [K04370]
  114524466: ragulator complex protein LAMTOR4 homolog [K20399]
  114521849: ragulator complex protein LAMTOR5 homolog [K16344]
  114518767: folliculin-like [K09594]
  114528538: folliculin-interacting protein 2-like [K20401]
  114527127: ras-related GTP-binding protein A-like [K16185]
  114528433: ras-related GTP-binding protein C-like [K16186]
  114520387: cytosolic arginine sensor for mTORC1 subunit 1-like [K23081]
  114522264: GATOR complex protein MIOS-B-like isoform X1 [K20407]
  114517025: nucleoporin SEH1-like [K14299]
  114524243: GATOR complex protein WDR24-like isoform X1 [K20408]
  114539324: GATOR complex protein WDR24-like isoform X1 [K20408]
  114516553: GATOR complex protein WDR59-like [K20409]
  114521674: protein SEC13 homolog isoform X1 [K14004]
  114538223: GATOR complex protein DEPDC5-like isoform X1 [K20404]
  114521841: GATOR complex protein NPRL2-like [K20405]
  114519342: GATOR complex protein NPRL3-like isoform X1 [K20406]
  114526341: S-phase kinase-associated protein 2-like [K03875]
  114519261: regulatory-associated protein of mTOR-like isoform X1 [K07204]
  114516375: LOW QUALITY PROTEIN: serine/threonine-protein kinase mTOR-like [K07203; EC 2.7.11.1]
  114537699: DEP domain-containing mTOR-interacting protein-like [K20402]
  114519539: target of rapamycin complex subunit lst8-like [K08266]
  114528192: TELO2-interacting protein 1 homolog [K20403]
  114523737: CAP-Gly domain-containing linker protein 1-like isoform X1 [K10421]
  114528431: phosphatidate phosphatase LPIN2-like [K15728; EC 3.1.3.4]
  114520632: serine/threonine-protein kinase ULK2-like [K08269; EC 2.7.11.1]
  114517973: eukaryotic translation initiation factor 4E-1A-like [K03259]
  114525142: eukaryotic translation initiation factor 4E type 2-like [K03259]
  114537781: eukaryotic translation initiation factor 4E-1A-like [K03259]
  114544028: eukaryotic translation initiation factor 4E-1A-like [K03259]
  114523875: ribosomal protein S6 kinase beta-1-like [K04688; EC 2.7.11.1]
  114540696: eukaryotic translation initiation factor 4B-like [K03258]
  114522517: 40S ribosomal protein S6-like [K02991]
  114540698: STE20-related kinase adapter protein alpha-like isoform X1 [K08271]
  114521968: interferon-induced, double-stranded RNA-activated protein kinase-like [K07298; EC 2.7.11.1]
  114536314: serine/threonine-protein kinase STK11-like [K07298; EC 2.7.11.1]
  114535629: calcium-binding protein 39-like [K08272]
  114526240: 5'-AMP-activated protein kinase catalytic subunit alpha-2-like [K07198; EC 2.7.11.31]
  114530212: hamartin-like [K07206]
  114541799: tuberin-like [K07207]
  114543475: tuberin-like [K07207]
  114531107: TBC1 domain family member 7-like isoform X1 [K20396]
  114516730: GTP-binding protein Rheb-like [K07208]
  114517558: protein Wnt-1-like isoform X1 [K03209]
  114531954: protein Wnt-2b-A-like [K00182]
  114541104: protein Wnt-2b-A-like isoform X1 [K00182]
  114517868: protein Wnt-3a-like [K00312]
  114518043: protein Wnt-4-like [K00408]
  114521467: protein Wnt-5-like [K00444]
  114517724: protein Wnt-4-like [K00445]
  114521580: protein Wnt-7b-like isoform X1 [K00572]
  114522530: protein Wnt-7b-like [K00572]
  114531898: protein Wnt-4-like isoform X1 [K00572]
  114544907: protein Wnt-2b-like [K00572]
  114527658: protein Wnt-8b-like [K00714]
  114524915: protein Wnt-16-like [K01558]
  114541440: protein Wnt-16-like [K01558]
  114517708: LOW QUALITY PROTEIN: frizzled-2-like [K02235]
  114537516: frizzled-4-like [K02354]
  114517707: frizzled-8-like [K02375]
  114537508: frizzled-9-like [K02842]
  114532013: LOW QUALITY PROTEIN: low-density lipoprotein receptor-related protein 6-like [K03068]
  114542736: LOW QUALITY PROTEIN: low-density lipoprotein receptor-related protein 6-like [K03068]
  114518125: segment polarity protein dishevelled homolog DVL-3-like [K02353]
  114524427: glycogen synthase kinase-3 beta-like [K03083; EC 2.7.11.26]
  114531073: inhibitor of nuclear factor kappa-B kinase subunit beta-like isoform X1 [K07209; EC 2.7.11.10]
  114519777: insulin-like growth factor 1 receptor [K05087; EC 2.7.10.1]
  114534122: insulin-like peptide receptor [K05087; EC 2.7.10.1]
  114536200: growth factor receptor-bound protein 2-like [K04364]
  114536201: growth factor receptor-bound protein 2-like [K04364]
  114520040: son of sevenless homolog 1-like [K03099]
  114523017: GTPase HRas [K07827]
  114526249: ras-like protein rasD [K07827]
  114544282: ras-like protein RAS2 [K07827]
  114538412: serine/threonine-protein kinase B-raf-like [K04365; EC 2.7.11.1]
  114534537: dual specificity mitogen-activated protein kinase kinase 1-like [K04368; EC 2.7.12.2]
  114523442: mitogen-activated protein kinase 1-like [K04371; EC 2.7.11.24]
  114523572: mitogen-activated protein kinase 1-like [K04371; EC 2.7.11.24]
  114532539: ribosomal protein S6 kinase 2 beta-like isoform X1 [K04373; EC 2.7.11.1]
  114527321: phosphatidylinositol 3-kinase regulatory subunit alpha-like [K02649]
  114517978: phosphatidylinositol 4,5-bisphosphate 3-kinase catalytic subunit beta isoform-like isoform X1 [K00922; EC 2.7.1.153]
  114531075: phosphatidylinositol 3,4,5-trisphosphate 3-phosphatase and dual-specificity protein phosphatase PTEN-like isoform X1 [K01110; EC 3.1.3.16, 3.1.3.48, 3.1.3.67]
  114519485: 3-phosphoinositide-dependent protein kinase 1-like [K06276; EC 2.7.11.1]
  114531632: RAC-alpha serine/threonine-protein kinase-like [K04456; EC 2.7.11.1]
  114521738: target of rapamycin complex 2 subunit MAPKAP1-like [K20410]
  114524187: rapamycin-insensitive companion of mTOR-like [K08267]
  114515778: proline-rich protein 5-like [K20411]
  114521664: ras-like GTP-binding protein rhoA [K04513]
  114521845: ras-like GTP-binding protein Rho1 [K04513]
  114521846: rho-related GTP-binding protein RhoA-B-like [K04513]
  114533481: ras-like GTP-binding protein Rho1 [K04513]
  114536492: GTP-binding protein rhoA-like [K04513]
  114533702: uncharacterized protein LOC114533702
